Organism: Brachypodium distachyon
Source: PlantRegMap (part 2 of 2)
Method: promoter scan with the factor's binding motif, no further support

Genes with the motif in their promoter, continued:
Bradi1g39231, Bradi4g18298, Bradi1g74087, Bradi4g34370, Bradi5g16680, Bradi2g43971, Bradi1g69927, Bradi1g03400, Bradi2g42110, Bradi3g02226, Bradi3g55767, Bradi5g26396, Bradi2g35570, Bradi3g36070, Bradi3g54807, Bradi3g05150, Bradi1g12470, Bradi1g68372, Bradi3g53670, Bradi2g38163, Bradi4g31490, Bradi3g27933, Bradi1g30490, Bradi1g56890, Bradi3g12242,
Bradi3g39276, Bradi1g31063, Bradi1g01800, Bradi3g50010, Bradi1g37540, Bradi3g29170, Bradi1g22890, Bradi1g45644, Bradi2g05870, Bradi2g23990, Bradi5g08816, Bradi4g26681, Bradi2g09201, Bradi5g02326, Bradi1g62800, Bradi2g45400, Bradi1g20423, Bradi1g46527, Bradi1g55835, Bradi4g29216, Bradi1g36690, Bradi1g13827, Bradi2g18573, Bradi1g38227, Bradi5g02952,
Bradi4g30430, Bradi1g30865, Bradi1g42347, Bradi4g41810, Bradi1g18537, Bradi2g39091, Bradi4g38720, Bradi3g37500, Bradi4g27690, Bradi1g49550, Bradi3g59260, Bradi2g15710, Bradi1g51817, Bradi1g57430, Bradi3g05370, Bradi2g12482, Bradi2g04790, Bradi2g57558, Bradi4g05995, Bradi1g34385, Bradi4g10320, Bradi1g28260, Bradi2g25590, Bradi5g08277, Bradi1g24170,
Bradi2g34167, Bradi1g19060, Bradi1g28315, Bradi4g41390, Bradi3g20190, Bradi1g47277, Bradi3g42650, Bradi2g08690, Bradi3g45005, Bradi4g35440, Bradi5g04800, Bradi5g10820, Bradi5g03361, Bradi4g37360, Bradi4g42875, Bradi4g14990, Bradi1g06010, Bradi2g01050, Bradi1g56075, Bradi3g00158, Bradi1g38837, Bradi4g26716, Bradi3g07270, Bradi5g19590, Bradi4g36880,
Bradi3g35067, Bradi1g30570, Bradi3g14200, Bradi4g23654, Bradi1g59995, Bradi3g55260, Bradi1g08940, Bradi2g08420, Bradi2g02920, Bradi1g29215, Bradi1g64597, Bradi2g00783, Bradi1g68230, Bradi2g17150, Bradi4g27797, Bradi3g54870, Bradi3g33450, Bradi1g55700, Bradi1g69500, Bradi1g62380, Bradi2g09020, Bradi1g47690, Bradi1g48810, Bradi4g04860, Bradi1g62240,
Bradi2g25755, Bradi2g00467, Bradi1g70657, Bradi3g47270, Bradi1g68880, Bradi4g11025, Bradi1g67393, Bradi4g00363, Bradi3g34141, Bradi2g61420, Bradi3g13860, Bradi5g24640, Bradi2g43357, Bradi1g56167, Bradi1g21520, Bradi1g49300, Bradi2g32722, Bradi1g31357, Bradi3g14943, Bradi3g57667, Bradi2g25834, Bradi4g22615, Bradi4g22254, Bradi3g17539, Bradi3g53760,
Bradi3g20750, Bradi2g52270, Bradi1g50190, Bradi1g29083, Bradi1g64817, Bradi1g50881, Bradi5g03477, Bradi2g10575, Bradi1g41640, Bradi3g17000, Bradi3g43750, Bradi2g32560, Bradi3g47317, Bradi2g54300, Bradi2g11670, Bradi1g68620, Bradi1g54931, Bradi2g20165, Bradi5g23893, Bradi1g21141, Bradi2g26214, Bradi1g57228, Bradi3g03570, Bradi3g59992, Bradi1g12397,
Bradi1g26765, Bradi4g05074, Bradi1g34780, Bradi3g21190, Bradi1g22990, Bradi3g20640, Bradi2g24925, Bradi4g11334, Bradi3g56240, Bradi3g47730, Bradi4g12861, Bradi2g09007, Bradi2g02519, Bradi1g62310, Bradi4g15450, Bradi4g01410, Bradi5g18643, Bradi2g26390, Bradi5g24190, Bradi3g49230, Bradi1g51720, Bradi4g41790, Bradi4g43095, Bradi2g23637, Bradi2g22581,
Bradi5g16453, Bradi3g14406, Bradi3g28477, Bradi2g25114, Bradi3g15270, Bradi4g17464, Bradi2g08666, Bradi2g48860, Bradi1g35300, Bradi4g24270, Bradi5g16650, Bradi1g04410, Bradi4g35382, Bradi3g50610, Bradi1g62277, Bradi4g09794, Bradi2g39120, Bradi1g59610, Bradi2g61365, Bradi1g33171, Bradi4g32520, Bradi2g32510, Bradi3g48890, Bradi3g33320, Bradi3g04681,
Bradi4g28075, Bradi3g00245, Bradi1g19591, Bradi5g09126, Bradi1g05180, Bradi4g06330, Bradi3g49987, Bradi3g33900, Bradi2g54441, Bradi1g26743, Bradi5g26966, Bradi2g01520, Bradi3g02281, Bradi2g38563, Bradi2g33136, Bradi1g69400, Bradi2g32920, Bradi1g32710, Bradi4g16040, Bradi1g02950, Bradi5g02047, Bradi2g10211, Bradi3g51420, Bradi4g38090, Bradi3g43270,
Bradi1g01110, Bradi1g67750, Bradi1g51210, Bradi4g26525, Bradi1g63927, Bradi1g76707, Bradi1g58330, Bradi1g13340, Bradi4g16310, Bradi2g12400, Bradi1g35255, Bradi2g20430, Bradi2g10870, Bradi1g60120, Bradi3g17750, Bradi3g17370, Bradi3g02160, Bradi2g26386, Bradi4g14580, Bradi4g25177, Bradi3g46160, Bradi3g54020, Bradi3g02840, Bradi1g54830, Bradi2g37460,
Bradi3g28881, Bradi4g03060, Bradi4g09351, Bradi1g21990, Bradi4g14285, Bradi2g46820, Bradi4g00700, Bradi5g15310, Bradi5g04660, Bradi3g34176, Bradi3g13431, Bradi5g18430, Bradi4g36900, Bradi2g15520, Bradi1g75877, Bradi5g03474, Bradi1g55440, Bradi4g31900, Bradi2g46660, Bradi1g72727, Bradi4g14581, Bradi4g00550, Bradi1g72517, Bradi3g10760, Bradi3g00960,
Bradi1g28136, Bradi1g57390, Bradi2g02130, Bradi1g65782, Bradi4g42245, Bradi3g39310, Bradi1g45607, Bradi3g41950, Bradi3g38730, Bradi3g42925, Bradi3g60667, Bradi2g58000, Bradi1g45732, Bradi2g54450, Bradi1g01541, Bradi4g44730, Bradi1g58857, Bradi3g30440, Bradi2g60256, Bradi4g07280, Bradi3g28030, Bradi3g29638, Bradi1g70480, Bradi4g04511, Bradi3g20170,
Bradi1g54000, Bradi5g09470, Bradi2g41117, Bradi1g75720, Bradi2g41288, Bradi5g08662, Bradi3g43810, Bradi3g46136, Bradi5g25790, Bradi1g75384, Bradi3g42180, Bradi1g77710, Bradi2g16480, Bradi2g03454, Bradi1g45695, Bradi1g48931, Bradi2g51221, Bradi1g52520, Bradi4g01190, Bradi5g04563, Bradi2g01476, Bradi2g13337, Bradi1g02505, Bradi1g29187, Bradi1g75820,
Bradi4g09115, Bradi3g40736, Bradi3g03607, Bradi1g65501, Bradi1g31940, Bradi3g44230, Bradi3g29430, Bradi3g59713, Bradi5g11255, Bradi2g13840, Bradi1g61186, Bradi4g05095, Bradi3g19515, Bradi3g17400, Bradi5g03171, Bradi2g10681, Bradi1g00497, Bradi1g43787, Bradi1g64170, Bradi1g53370, Bradi3g33991, Bradi3g12590, Bradi1g55245, Bradi1g16160, Bradi3g23195,
Bradi3g55400, Bradi3g27071, Bradi4g25494, Bradi4g39887, Bradi1g21964, Bradi3g49600, Bradi2g59836, Bradi3g16106, Bradi1g15500, Bradi1g13850, Bradi4g25910, Bradi3g53514, Bradi3g44760, Bradi1g51320, Bradi3g45130, Bradi3g03490, Bradi3g17776, Bradi2g40870, Bradi2g49257, Bradi2g32410, Bradi3g50457, Bradi3g06067, Bradi3g60115, Bradi2g49460, Bradi1g09216,
Bradi4g21086, Bradi2g55860, Bradi1g14093, Bradi3g43800, Bradi1g23297, Bradi5g05180, Bradi3g11408, Bradi3g54135, Bradi2g05630, Bradi5g22611, Bradi1g49204, Bradi3g22403, Bradi4g36230, Bradi4g20761, Bradi5g10912, Bradi1g46570, Bradi1g31307, Bradi1g74316, Bradi4g26530, Bradi1g00362, Bradi3g03242, Bradi3g14040, Bradi3g60910, Bradi2g32957, Bradi2g21970,
Bradi5g05070, Bradi4g26690, Bradi1g61730, Bradi3g30310, Bradi2g35703, Bradi4g34921, Bradi1g74030, Bradi4g44110, Bradi3g11480, Bradi3g07340, Bradi3g41007, Bradi2g51565, Bradi2g28153, Bradi4g43133, Bradi3g12610, Bradi2g09671, Bradi4g36535, Bradi2g27286, Bradi4g39190, Bradi3g43120, Bradi1g38010, Bradi3g04701, Bradi1g60770, Bradi2g05460, Bradi1g65920,
Bradi1g59400, Bradi3g49305, Bradi4g42930, Bradi2g02250, Bradi1g64610, Bradi2g25972, Bradi4g40580, Bradi1g41840, Bradi1g61286, Bradi1g65325, Bradi3g06597, Bradi3g18523, Bradi1g04490, Bradi1g75220, Bradi1g45886, Bradi3g49758, Bradi2g10480, Bradi5g26100, Bradi1g70320, Bradi3g13140, Bradi4g06180, Bradi5g20910, Bradi3g36560, Bradi1g50450, Bradi1g58820,
Bradi2g18580, Bradi5g13860, Bradi2g57807, Bradi5g27061, Bradi2g15840, Bradi1g07950, Bradi3g55660, Bradi3g03840, Bradi1g39938, Bradi1g61036, Bradi5g10050, Bradi4g05327, Bradi2g62093, Bradi2g42637, Bradi5g20074, Bradi1g14542, Bradi3g01037, Bradi1g58867, Bradi3g08010, Bradi3g21500, Bradi1g73860, Bradi1g09020, Bradi2g40556, Bradi2g60940, Bradi2g53210,
Bradi4g04073, Bradi4g16286, Bradi4g22420, Bradi2g41350, Bradi2g04935, Bradi5g05162, Bradi4g26720, Bradi5g12287, Bradi1g73058, Bradi3g56120, Bradi3g42980, Bradi3g60956, Bradi4g21652, Bradi1g62264, Bradi1g46813, Bradi2g35707, Bradi3g57220, Bradi2g27982, Bradi3g03180, Bradi5g24152, Bradi3g60460, Bradi4g44562, Bradi1g66130, Bradi1g61800, Bradi2g36772,
Bradi5g20150, Bradi2g39247, Bradi2g00960, Bradi3g56972, Bradi3g56087, Bradi2g28091, Bradi1g00491, Bradi4g42126, Bradi2g07650, Bradi5g17270, Bradi5g16280, Bradi1g51710, Bradi5g06554, Bradi4g39540, Bradi1g35080, Bradi4g34877, Bradi5g13980, Bradi1g10475, Bradi4g04770, Bradi1g77730, Bradi2g37792, Bradi3g31760, Bradi3g14783, Bradi3g28540, Bradi3g32980,
Bradi3g11337, Bradi2g10692, Bradi3g46100, Bradi3g35517, Bradi2g01600, Bradi3g57252, Bradi3g54253, Bradi2g19895, Bradi4g39000, Bradi5g20677, Bradi2g36920, Bradi5g17419, Bradi4g40810, Bradi3g60941, Bradi4g06810, Bradi4g10121, Bradi3g36174, Bradi2g31920, Bradi2g00300, Bradi3g37120, Bradi2g47310, Bradi1g51990, Bradi4g17526, Bradi1g30980, Bradi3g34481,
Bradi2g34413, Bradi2g26225, Bradi1g02730, Bradi1g43087, Bradi3g55885, Bradi4g24867, Bradi3g30430, Bradi4g39934, Bradi1g71730, Bradi1g20320, Bradi3g16775, Bradi4g14160, Bradi2g08050, Bradi1g59280, Bradi3g02000, Bradi4g36910, Bradi3g28312, Bradi2g07400, Bradi5g14026, Bradi4g21628, Bradi2g18339, Bradi3g29483, Bradi2g10857, Bradi4g01990, Bradi5g13490,
Bradi4g01693, Bradi1g36941, Bradi4g05410, Bradi1g68472, Bradi4g35570, Bradi1g44510, Bradi2g62572, Bradi3g23295, Bradi5g21620, Bradi4g01580, Bradi2g04390, Bradi2g62078, Bradi2g24045, Bradi4g14891, Bradi3g40370, Bradi1g34940, Bradi5g15602, Bradi5g06622, Bradi1g05371, Bradi5g00840, Bradi3g38831, Bradi4g44690, Bradi2g09160, Bradi1g74371, Bradi2g09707,
Bradi1g01598, Bradi1g50962, Bradi3g50110, Bradi1g59080, Bradi4g09253, Bradi1g30661, Bradi2g38906, Bradi1g26150, Bradi2g19997, Bradi1g56374, Bradi5g07655, Bradi2g13700, Bradi1g65800, Bradi1g05960, Bradi5g12890, Bradi2g03410, Bradi4g38130, Bradi1g09415, Bradi1g78475, Bradi2g53880, Bradi3g04800, Bradi3g56850, Bradi3g47364, Bradi4g24670, Bradi3g05253,
Bradi2g01112, Bradi2g61215, Bradi4g05550, Bradi4g34070, Bradi2g25566, Bradi4g31560, Bradi3g56980, Bradi4g44610, Bradi4g25670, Bradi3g46600, Bradi1g17220, Bradi3g53200, Bradi3g25093, Bradi4g11055, Bradi5g11941, Bradi5g25010, Bradi1g59700, Bradi5g15456, Bradi4g37917, Bradi3g48370, Bradi4g23631, Bradi4g09850, Bradi4g00880, Bradi1g39160, Bradi1g66372,
Bradi1g14835, Bradi1g14505, Bradi4g29766, Bradi2g11515, Bradi1g16730, Bradi5g20422, Bradi2g20580, Bradi1g00284, Bradi5g21475, Bradi2g12550, Bradi2g17702, Bradi5g25370, Bradi3g28907, Bradi4g32150, Bradi1g56086, Bradi2g48367, Bradi1g76340, Bradi1g73877, Bradi1g63980, Bradi1g55492, Bradi4g28460, Bradi2g42143, Bradi2g41294, Bradi3g39927, Bradi1g02780,
Bradi4g09997, Bradi4g30325, Bradi3g29980, Bradi2g07668, Bradi4g34207, Bradi3g05400, Bradi2g20377, Bradi2g35384, Bradi3g54100, Bradi3g14470, Bradi1g55811, Bradi2g16045, Bradi5g10470, Bradi1g66306, Bradi4g34918, Bradi4g41150, Bradi2g22221, Bradi4g30017, Bradi1g00427, Bradi3g32770, Bradi1g13350, Bradi3g44143, Bradi4g38660, Bradi1g59340, Bradi1g48173,
Bradi4g13371, Bradi4g11857, Bradi4g14265, Bradi5g11908, Bradi2g24240, Bradi1g49190, Bradi5g09988, Bradi2g23132, Bradi3g48210, Bradi1g32610, Bradi2g19240, Bradi4g30190, Bradi1g19052, Bradi3g19947, Bradi3g30825, Bradi3g54380, Bradi2g37587, Bradi2g18888, Bradi4g28960, Bradi5g19266, Bradi1g47290, Bradi1g54955, Bradi3g59110, Bradi4g15410, Bradi1g00607,
Bradi5g14200, Bradi1g48943, Bradi1g71781, Bradi5g15270, Bradi3g31100, Bradi3g43735, Bradi5g18260, Bradi1g17712, Bradi1g56843, Bradi1g14210, Bradi2g08210, Bradi4g16690, Bradi1g34846, Bradi1g45540, Bradi2g34020, Bradi5g03644, Bradi4g33230, Bradi1g38889, Bradi5g03450, Bradi4g02960, Bradi2g22108, Bradi2g47790, Bradi2g15606, Bradi1g52480, Bradi5g13241,
Bradi1g29820, Bradi2g62790, Bradi4g43538, Bradi3g35535, Bradi3g02371, Bradi1g15760, Bradi1g14620, Bradi3g01427, Bradi1g36972, Bradi2g35655, Bradi4g01065, Bradi3g21565, Bradi4g30536, Bradi2g20670, Bradi5g25376, Bradi3g15710, Bradi5g03242, Bradi1g07885, Bradi1g20260, Bradi1g46360, Bradi1g28560, Bradi3g12350, Bradi4g39630, Bradi3g02032, Bradi4g33632,
Bradi5g20472, Bradi1g02590, Bradi2g08147, Bradi1g03340, Bradi1g34807, Bradi3g61053, Bradi3g45170, Bradi1g03200, Bradi4g31214, Bradi2g04590, Bradi4g09776, Bradi3g13727, Bradi3g34557, Bradi1g37780, Bradi3g19910, Bradi1g58102, Bradi4g01070, Bradi5g09170, Bradi1g58810, Bradi1g14710, Bradi1g71770, Bradi1g04403, Bradi4g15480, Bradi3g01760, Bradi2g02630,
Bradi3g49817, Bradi5g23450, Bradi2g57406, Bradi4g36340, Bradi3g15306, Bradi3g17200, Bradi3g30156, Bradi1g76520, Bradi3g58015, Bradi3g19616, Bradi3g33990, Bradi3g14722, Bradi3g45997, Bradi4g24707, Bradi5g27065, Bradi4g15700, Bradi2g41430, Bradi1g20810, Bradi5g23386, Bradi3g01960, Bradi3g43250, Bradi4g44740, Bradi4g30240, Bradi4g10332, Bradi1g02180,
Bradi2g34866, Bradi1g61653, Bradi1g26603, Bradi1g59130, Bradi2g01106, Bradi3g40392, Bradi1g49045, Bradi2g62410, Bradi5g22580, Bradi1g37702, Bradi1g55415, Bradi1g62945, Bradi2g15870, Bradi4g42433, Bradi1g77360, Bradi1g33360, Bradi1g28816, Bradi2g34775, Bradi3g11035, Bradi1g69446, Bradi1g41990, Bradi4g24570, Bradi5g24600, Bradi1g25050, Bradi1g17620,
Bradi5g26485, Bradi1g47510, Bradi1g04830, Bradi3g49580, Bradi2g10350, Bradi1g55690, Bradi3g13590, Bradi4g38450, Bradi5g01135, Bradi4g44675, Bradi3g30712, Bradi1g31400, Bradi2g09566, Bradi1g47700, Bradi1g08390, Bradi2g25076, Bradi1g48525, Bradi3g46320, Bradi1g48440, Bradi2g41160, Bradi2g20590, Bradi3g07530, Bradi2g49840, Bradi2g01692, Bradi4g20665,
Bradi4g11127, Bradi5g03740, Bradi1g57310, Bradi5g26776, Bradi5g13770, Bradi3g48710, Bradi1g02145, Bradi4g23461, Bradi2g47367, Bradi4g21283, Bradi4g21200, Bradi3g42207, Bradi2g58800, Bradi3g01770, Bradi4g42440, Bradi1g28291, Bradi3g53460, Bradi4g43700, Bradi4g07717, Bradi1g42410, Bradi3g10950, Bradi2g02206, Bradi2g35167, Bradi2g62550, Bradi1g04470,
Bradi3g39790, Bradi4g09940, Bradi4g25530, Bradi4g44448, Bradi4g27251, Bradi1g04229, Bradi3g44863, Bradi1g24457, Bradi4g21811, Bradi2g61570, Bradi2g11890, Bradi1g56084, Bradi5g14480, Bradi4g32910, Bradi1g34162, Bradi5g10600, Bradi1g65930, Bradi2g41330, Bradi4g44480, Bradi2g16460, Bradi1g25670, Bradi4g11810, Bradi3g56855, Bradi5g10404, Bradi3g44370,
Bradi2g09177, Bradi1g49306, Bradi1g35612, Bradi4g42037, Bradi1g30283, Bradi3g28784, Bradi5g17027, Bradi3g40720, Bradi3g48330, Bradi3g05210, Bradi1g33019, Bradi2g16467, Bradi2g40432, Bradi5g07170, Bradi2g07284, Bradi2g50590, Bradi1g32970, Bradi4g36540, Bradi5g02940, Bradi2g60770, Bradi4g15177, Bradi1g37485, Bradi3g51389, Bradi4g16815, Bradi1g14050,
Bradi2g49030, Bradi5g04590, Bradi3g17302, Bradi4g31140, Bradi3g03926, Bradi3g05060, Bradi1g64440, Bradi3g02670, Bradi3g51540, Bradi4g23920, Bradi4g26590, Bradi3g15400, Bradi2g59093, Bradi2g16495, Bradi4g23763, Bradi2g56347, Bradi4g25950, Bradi1g72250, Bradi4g28767, Bradi3g29821, Bradi5g20690, Bradi1g58566, Bradi3g42900, Bradi4g20680, Bradi2g62200,
Bradi1g06640, Bradi4g03494, Bradi1g45342, Bradi1g08025, Bradi4g23684, Bradi4g10447, Bradi4g16480, Bradi3g31115, Bradi1g66890, Bradi4g07888, Bradi1g56263, Bradi3g06610, Bradi3g09300, Bradi4g09280, Bradi4g42671, Bradi3g45677, Bradi5g17565, Bradi2g36592, Bradi3g01730, Bradi1g59620, Bradi4g42744, Bradi1g33270, Bradi2g19030, Bradi1g56532, Bradi3g51990,
Bradi1g16620, Bradi2g31611, Bradi5g25780, Bradi1g69810, Bradi4g20570, Bradi2g54360, Bradi2g05094, Bradi1g55110, Bradi2g14610, Bradi3g06660, Bradi4g05810, Bradi4g37790, Bradi1g50995, Bradi3g16522, Bradi1g20063, Bradi4g04725, Bradi2g02080, Bradi2g58730, Bradi1g36725, Bradi1g15970, Bradi2g06740, Bradi3g55230, Bradi3g53113, Bradi2g39285, Bradi1g65340,
Bradi1g27191, Bradi3g17710, Bradi1g58310, Bradi3g47537, Bradi1g63380, Bradi2g43720, Bradi2g25117, Bradi5g21120, Bradi4g17231, Bradi1g58780, Bradi3g05091, Bradi5g12650, Bradi1g74270, Bradi3g27190, Bradi1g69880, Bradi1g58335, Bradi1g13635, Bradi3g12696, Bradi5g01153, Bradi1g01220, Bradi4g04040, Bradi1g06772, Bradi2g14540, Bradi3g46030, Bradi5g07357,
Bradi3g58107, Bradi3g57857, Bradi2g18320, Bradi2g13200, Bradi3g06817, Bradi1g63837, Bradi2g58465, Bradi1g28836, Bradi2g60240, Bradi3g04223, Bradi1g31196, Bradi2g42010, Bradi5g01257, Bradi2g42170, Bradi3g53601, Bradi5g08853, Bradi4g29050, Bradi2g31803, Bradi5g22532, Bradi2g37230, Bradi1g29103, Bradi2g36490, Bradi1g71937, Bradi2g26355, Bradi1g01336,
Bradi1g52650, Bradi2g09095, Bradi1g68887, Bradi1g47855, Bradi5g15523, Bradi1g57702, Bradi1g01594, Bradi3g06695, Bradi1g20067, Bradi1g59390, Bradi1g18520, Bradi1g10525, Bradi3g10437, Bradi1g58511, Bradi3g05740, Bradi1g23675, Bradi1g48842, Bradi2g19147, Bradi2g09247, Bradi4g38900, Bradi1g08060, Bradi1g78168, Bradi1g44830, Bradi1g18526, Bradi4g16443,
Bradi1g65281, Bradi4g01717, Bradi2g30625, Bradi1g33657, Bradi3g04930, Bradi3g43510, Bradi2g27322, Bradi2g01740, Bradi2g38828, Bradi4g20011, Bradi3g29240, Bradi4g14037, Bradi5g15832, Bradi5g26110, Bradi3g40596, Bradi5g01250, Bradi4g23585, Bradi3g31990, Bradi3g46480, Bradi1g24625, Bradi4g24661, Bradi5g24530, Bradi1g45970, Bradi1g63660, Bradi4g11461,
Bradi2g35820, Bradi1g06511, Bradi2g36534, Bradi1g07410, Bradi2g50820, Bradi1g33846, Bradi3g06630, Bradi5g24595, Bradi4g27337, Bradi1g01330, Bradi1g12540, Bradi1g17340, Bradi1g55357, Bradi1g21210, Bradi1g03820, Bradi1g50990, Bradi4g10338, Bradi2g25360, Bradi4g37267, Bradi3g31541, Bradi1g02410, Bradi4g25143, Bradi3g05685, Bradi2g11195, Bradi1g47582,
Bradi1g72811, Bradi3g05015, Bradi2g21942, Bradi2g24323, Bradi1g48785, Bradi3g48997, Bradi2g49490, Bradi2g16981, Bradi2g36277, Bradi2g13243, Bradi5g20456, Bradi3g21240, Bradi4g21210, Bradi4g39210, Bradi4g32440, Bradi3g05020, Bradi5g15845, Bradi3g44480, Bradi3g53410, Bradi4g30750, Bradi2g33340, Bradi2g01870, Bradi1g16680, Bradi3g10210, Bradi1g43940,
Bradi3g52000, Bradi4g13545, Bradi4g05435, Bradi3g43870, Bradi5g20220, Bradi4g05882, Bradi1g56595, Bradi5g25880, Bradi1g03030, Bradi1g30900, Bradi4g43547, Bradi1g32732, Bradi1g12157, Bradi4g35253, Bradi3g36050, Bradi4g32880, Bradi3g41547, Bradi1g63740, Bradi1g06620, Bradi4g08720, Bradi4g32820, Bradi5g02740, Bradi2g03216, Bradi3g04880, Bradi1g50460,
Bradi1g60830, Bradi1g61232, Bradi1g52350, Bradi4g17370, Bradi4g36180, Bradi2g30321, Bradi2g24103, Bradi5g02798, Bradi4g28890, Bradi4g09260, Bradi2g08610, Bradi1g78726, Bradi1g55693, Bradi4g15735, Bradi4g24180, Bradi5g00720, Bradi3g47610, Bradi1g67540, Bradi5g03510, Bradi3g21471, Bradi4g19177, Bradi1g50245, Bradi1g52040, Bradi3g01940, Bradi1g30170,
Bradi4g15018, Bradi1g04963, Bradi1g35805, Bradi4g21865, Bradi2g07237, Bradi4g45531, Bradi3g03403, Bradi1g38040, Bradi1g32241, Bradi3g12699, Bradi2g35267, Bradi2g44280, Bradi4g33626, Bradi3g14891, Bradi2g01360, Bradi3g08301, Bradi2g42866, Bradi1g26287, Bradi4g37943, Bradi3g26846, Bradi1g10300, Bradi5g02625, Bradi1g13777, Bradi4g31227, Bradi4g12883,
Bradi4g09597, Bradi4g35520, Bradi4g16446, Bradi2g01698, Bradi2g50060, Bradi1g47296, Bradi5g18390, Bradi5g23640, Bradi2g40790, Bradi1g64750, Bradi3g06917, Bradi4g04600, Bradi2g13500, Bradi2g23138, Bradi3g05112, Bradi3g35618, Bradi1g39048, Bradi2g08540, Bradi1g31538, Bradi1g76870, Bradi3g59270, Bradi3g38325, Bradi1g37390, Bradi1g44710, Bradi1g06140,
Bradi3g45620, Bradi4g29547, Bradi3g31040, Bradi4g33310, Bradi1g04810, Bradi1g18531, Bradi1g74650, Bradi1g17745, Bradi5g13208, Bradi1g17611, Bradi2g13540, Bradi1g08310, Bradi4g41696, Bradi1g64978, Bradi3g02510, Bradi2g13290, Bradi4g21092, Bradi3g32745, Bradi3g16895, Bradi2g03850, Bradi5g16127, Bradi1g09777, Bradi3g02270, Bradi3g33287, Bradi4g02080,
Bradi3g60000, Bradi2g40473, Bradi1g75560, Bradi2g59720, Bradi1g77950, Bradi1g06210, Bradi1g00222, Bradi4g19470, Bradi1g58450, Bradi4g06890, Bradi1g23095, Bradi4g31640, Bradi3g60490, Bradi1g47760, Bradi3g16103, Bradi3g10690, Bradi4g15043, Bradi2g50040, Bradi5g27596, Bradi2g32240, Bradi1g06570, Bradi4g18730, Bradi3g14096, Bradi4g35490, Bradi4g42393,
Bradi4g26480, Bradi5g25340, Bradi1g14960, Bradi3g34980, Bradi5g10230, Bradi5g01950, Bradi1g56510, Bradi5g17600, Bradi4g19150, Bradi4g01090, Bradi5g17430, Bradi4g44145, Bradi1g33670, Bradi4g00772, Bradi3g49570, Bradi1g59056, Bradi5g24290, Bradi1g30337, Bradi1g11390, Bradi2g60765, Bradi4g12151, Bradi3g50780, Bradi1g52470, Bradi5g23510, Bradi1g05510,
Bradi2g48725, Bradi3g55912, Bradi1g42548, Bradi2g02640, Bradi2g61040, Bradi1g18745, Bradi3g13040, Bradi2g62095, Bradi2g21120, Bradi4g45390, Bradi2g60252, Bradi5g22356, Bradi2g33580, Bradi2g47260, Bradi4g25730, Bradi3g16610, Bradi3g19330, Bradi2g05955, Bradi3g53233, Bradi5g10851, Bradi5g17590, Bradi1g54741, Bradi4g43620, Bradi3g17770, Bradi4g11020,
Bradi1g31470, Bradi4g02877, Bradi5g02130, Bradi1g60470, Bradi1g14910, Bradi2g35578, Bradi3g39640, Bradi5g26070, Bradi2g52227, Bradi1g20930, Bradi3g35270, Bradi4g03266, Bradi1g30420, Bradi4g06746, Bradi1g29990, Bradi1g05122, Bradi4g29580, Bradi2g43359, Bradi1g51589, Bradi3g35300, Bradi4g12165, Bradi3g16700, Bradi3g10530, Bradi2g22540, Bradi3g40728,
Bradi1g13833, Bradi1g33508, Bradi4g41870, Bradi3g21013, Bradi5g20076, Bradi2g27868, Bradi1g61670, Bradi1g78270, Bradi2g10311, Bradi1g08260, Bradi3g40770, Bradi2g45110, Bradi5g12860, Bradi3g26275, Bradi1g51807, Bradi2g39300, Bradi5g15410, Bradi2g11307, Bradi2g52520, Bradi3g30810, Bradi2g13157, Bradi3g17511, Bradi3g11500, Bradi1g70965, Bradi1g06638,
Bradi1g26015, Bradi1g42462, Bradi1g29077, Bradi3g60378, Bradi4g35070, Bradi2g26845, Bradi4g23217, Bradi3g37387, Bradi4g45100, Bradi4g08620, Bradi5g26567, Bradi5g11305, Bradi1g07910, Bradi4g11930, Bradi1g63000, Bradi5g07365, Bradi1g58254, Bradi4g03000, Bradi4g16267, Bradi1g07080, Bradi4g20750, Bradi3g19875, Bradi1g61764, Bradi3g02330, Bradi2g51060,
Bradi4g02873, Bradi2g38839, Bradi4g06520, Bradi5g00821, Bradi3g17532, Bradi5g13440, Bradi4g43290, Bradi5g02990, Bradi2g31937, Bradi4g21250, Bradi2g46043, Bradi5g21900, Bradi2g35625, Bradi4g13201, Bradi4g42445, Bradi2g10903, Bradi1g52180, Bradi1g19480, Bradi4g01630, Bradi1g71495, Bradi1g70990, Bradi1g17740, Bradi3g17515, Bradi3g46657, Bradi1g39101,
Bradi3g57970, Bradi3g01087, Bradi5g26240, Bradi2g02817, Bradi4g32320, Bradi3g55009, Bradi5g07690, Bradi5g17440, Bradi4g36962, Bradi2g42372, Bradi4g04820, Bradi5g09810, Bradi4g09648, Bradi1g32070, Bradi3g14850, Bradi5g15950, Bradi1g45820, Bradi1g19486, Bradi1g20165, Bradi3g05115, Bradi1g03450, Bradi3g56045, Bradi4g36740, Bradi2g61760, Bradi1g28422,
Bradi3g41711, Bradi1g23365, Bradi2g13032, Bradi4g01035, Bradi4g15060, Bradi1g62585, Bradi3g59530, Bradi4g39480, Bradi1g28507, Bradi2g00430, Bradi3g05950, Bradi1g32317, Bradi2g33610, Bradi3g10360, Bradi1g22930, Bradi2g09860, Bradi1g28300, Bradi4g42011, Bradi3g19507, Bradi4g05976, Bradi1g35755, Bradi2g60530, Bradi3g22650, Bradi3g59880, Bradi5g01043,
Bradi4g42535, Bradi1g63816, Bradi2g03560, Bradi2g35463, Bradi2g36776, Bradi4g11880, Bradi3g21541, Bradi4g33000, Bradi1g07630, Bradi4g27830, Bradi3g57000, Bradi5g03646, Bradi5g25800, Bradi5g13034, Bradi4g32185, Bradi1g21337, Bradi3g60156, Bradi3g04170, Bradi3g02555, Bradi3g36620, Bradi3g61021, Bradi1g14990, Bradi3g58000, Bradi4g23350, Bradi4g09827,
Bradi1g05162, Bradi2g22740, Bradi4g01460, Bradi1g57450, Bradi1g20620, Bradi2g31087, Bradi1g51220, Bradi2g04940, Bradi1g36185, Bradi4g39440, Bradi2g60630, Bradi1g47080, Bradi3g60430, Bradi3g48990, Bradi3g43110, Bradi3g54420, Bradi1g48140, Bradi3g45140, Bradi4g35611, Bradi4g44556, Bradi5g00619, Bradi3g51230, Bradi3g06880, Bradi4g38880, Bradi1g17390,
Bradi4g09860, Bradi2g26069, Bradi2g34580, Bradi1g49090, Bradi2g19950, Bradi2g08585, Bradi4g33532, Bradi2g31830, Bradi3g18051, Bradi4g28150, Bradi3g20597, Bradi1g03956, Bradi3g38580, Bradi2g41941, Bradi1g21440, Bradi2g02980, Bradi4g42430, Bradi4g09370, Bradi3g17033, Bradi4g41288, Bradi4g36980, Bradi4g11608, Bradi1g12530, Bradi2g59570, Bradi4g32100,
Bradi3g01143, Bradi3g22560, Bradi4g44205, Bradi3g01540, Bradi3g40170, Bradi1g42320, Bradi3g40131, Bradi4g10013, Bradi2g26670, Bradi2g44864, Bradi4g02776, Bradi3g28834, Bradi3g17346, Bradi1g32430, Bradi1g69917, Bradi1g38760, Bradi2g11135, Bradi1g72900, Bradi1g14615, Bradi1g14010, Bradi2g51230, Bradi1g59890, Bradi5g01934, Bradi3g07500, Bradi2g49168,
Bradi1g52367, Bradi4g41470, Bradi4g12080, Bradi5g19175, Bradi3g25633, Bradi3g00555, Bradi1g06997, Bradi1g51045, Bradi1g25647, Bradi1g62180, Bradi3g16121, Bradi3g11990, Bradi4g05523, Bradi4g05474, Bradi1g51056, Bradi3g16135, Bradi4g02575, Bradi1g52440, Bradi2g57900, Bradi2g05080, Bradi4g03260, Bradi1g22717, Bradi3g02140, Bradi4g39120, Bradi5g11904,
Bradi1g13412, Bradi1g26215, Bradi4g38685, Bradi3g00513, Bradi3g09410, Bradi1g08020, Bradi2g55660, Bradi2g04397, Bradi1g33430, Bradi1g66533, Bradi1g16560, Bradi4g24522, Bradi2g61636, Bradi1g02187, Bradi1g67301, Bradi2g01207, Bradi1g46070, Bradi3g20620, Bradi1g71635, Bradi2g31820, Bradi1g04740, Bradi1g29435, Bradi2g47406, Bradi4g26640, Bradi2g42806,
Bradi1g60510, Bradi2g24952, Bradi1g56080, Bradi3g57480, Bradi4g10520, Bradi1g43490, Bradi2g09850, Bradi3g02036, Bradi1g58954, Bradi1g18632, Bradi3g10342, Bradi3g58810, Bradi1g62990, Bradi3g06252, Bradi2g09243, Bradi5g12670, Bradi2g13153, Bradi3g10593, Bradi3g16967, Bradi1g63410, Bradi4g23730, Bradi4g41377, Bradi5g05210, Bradi3g49061, Bradi4g23423,
Bradi3g06197, Bradi1g05983, Bradi2g44700, Bradi3g15660, Bradi2g13280, Bradi2g60620, Bradi2g02850, Bradi3g04391, Bradi1g26270, Bradi4g12173, Bradi5g05932, Bradi4g02293, Bradi5g12640, Bradi5g03624, Bradi1g60941, Bradi3g04890, Bradi2g05350, Bradi4g28435, Bradi3g55700, Bradi4g33137, Bradi1g32960, Bradi5g20280, Bradi2g62418, Bradi1g45780, Bradi1g63640,
Bradi2g49447, Bradi1g37544, Bradi4g09646, Bradi1g09870, Bradi5g26835, Bradi2g59910, Bradi4g44912, Bradi1g70120, Bradi3g50670, Bradi2g61277, Bradi1g15496, Bradi1g43833, Bradi1g56660, Bradi1g45660, Bradi4g13375, Bradi4g07197, Bradi1g71140, Bradi1g20340, Bradi3g54597, Bradi5g06992, Bradi5g00220, Bradi3g55460, Bradi2g17064, Bradi3g46830, Bradi4g03180,
Bradi4g25132, Bradi1g55913, Bradi1g00920, Bradi5g08721, Bradi4g40605, Bradi1g35980, Bradi2g42897, Bradi2g31276, Bradi3g54350, Bradi1g07120, Bradi4g39360, Bradi1g34375, Bradi4g27740, Bradi1g73662, Bradi3g12640, Bradi1g74997, Bradi4g11137, Bradi3g27625, Bradi1g55515, Bradi2g33300, Bradi1g38874, Bradi4g14730, Bradi1g28586, Bradi3g45760, Bradi3g46070,
Bradi1g46891, Bradi2g31083, Bradi1g28447, Bradi2g50142, Bradi3g07929, Bradi3g16980, Bradi3g44605, Bradi4g16980, Bradi5g20461, Bradi1g12060, Bradi2g49200, Bradi1g70390, Bradi2g03420, Bradi4g05770, Bradi3g10680, Bradi1g37730, Bradi1g18305, Bradi2g07920, Bradi1g30377, Bradi1g03670, Bradi3g11042, Bradi4g41850, Bradi5g16780, Bradi1g09606, Bradi2g27230,
Bradi2g55010, Bradi2g20540, Bradi3g40480, Bradi4g35110, Bradi4g18260, Bradi1g33760, Bradi3g59460, Bradi1g71300, Bradi2g19010, Bradi1g52250, Bradi1g53756, Bradi4g01513, Bradi4g09016, Bradi2g00560, Bradi1g57090, Bradi2g33110, Bradi4g39576, Bradi3g14230, Bradi2g12815, Bradi2g42500, Bradi2g10840, Bradi4g07780, Bradi2g23004, Bradi1g09240, Bradi4g00713,
Bradi1g21112, Bradi1g58180, Bradi1g33266, Bradi3g03562, Bradi5g11925, Bradi1g64080, Bradi2g36210, Bradi3g54040, Bradi3g25644, Bradi3g25298, Bradi1g49570, Bradi1g43190, Bradi3g28870, Bradi3g60352, Bradi1g74250, Bradi3g04154, Bradi4g24840, Bradi1g61240, Bradi3g40741, Bradi4g17951, Bradi4g03497, Bradi3g07877, Bradi1g55354, Bradi1g47585, Bradi3g23300,
Bradi1g73060, Bradi1g52110, Bradi3g60762, Bradi1g07991, Bradi3g47027, Bradi1g58521, Bradi3g39320, Bradi2g48810, Bradi3g53210, Bradi2g15681, Bradi2g17926, Bradi2g21300, Bradi2g24998, Bradi1g34435, Bradi1g08950, Bradi4g22946, Bradi4g11597, Bradi3g08150, Bradi4g23380, Bradi3g57060, Bradi3g45910, Bradi3g16900, Bradi3g13640, Bradi1g65180, Bradi3g38470,
Bradi3g32400, Bradi5g21510, Bradi4g11380, Bradi2g44460, Bradi4g26317, Bradi2g45710, Bradi5g18880, Bradi1g06225, Bradi2g10700, Bradi1g73883, Bradi1g31721, Bradi3g60480, Bradi2g13137, Bradi4g23834, Bradi3g43615, Bradi2g01248, Bradi5g16370, Bradi1g21890, Bradi5g26332, Bradi2g45086, Bradi3g19596, Bradi4g28910, Bradi3g19270, Bradi4g27423, Bradi2g48920,
Bradi1g18793, Bradi2g61500, Bradi5g09265, Bradi1g31605, Bradi2g25978, Bradi5g07730, Bradi1g12852, Bradi5g14550, Bradi1g16660, Bradi3g09880, Bradi2g22210, Bradi1g07400, Bradi1g51460, Bradi4g11121, Bradi2g57770, Bradi3g47417, Bradi4g14495, Bradi4g44190, Bradi1g23560, Bradi4g37570, Bradi4g00870, Bradi2g05177, Bradi1g55822, Bradi1g15010, Bradi3g17410,
Bradi3g60850, Bradi4g42627, Bradi3g31390, Bradi2g10756, Bradi1g47367, Bradi2g48990, Bradi2g32990, Bradi5g07310, Bradi4g27580, Bradi1g69130, Bradi1g30140, Bradi4g28633, Bradi2g37830, Bradi1g62037, Bradi5g13305, Bradi3g33405, Bradi4g23062, Bradi3g32263, Bradi4g21436, Bradi1g31112, Bradi4g20960, Bradi1g28870, Bradi3g45164, Bradi5g14335, Bradi2g14621,
Bradi5g13656, Bradi2g31733, Bradi4g36916, Bradi3g59860, Bradi1g50870, Bradi3g54409, Bradi1g44605, Bradi3g15910, Bradi4g26330, Bradi3g05071, Bradi3g01060, Bradi3g27980, Bradi5g09323, Bradi2g37440, Bradi3g53120, Bradi1g77420, Bradi3g46210, Bradi5g08210, Bradi4g24690, Bradi1g07027, Bradi4g09237, Bradi1g24560, Bradi1g76010, Bradi1g29980, Bradi4g25998,
Bradi3g11492, Bradi3g21096, Bradi3g41286, Bradi3g13460, Bradi4g41160, Bradi5g23591, Bradi4g00720, Bradi1g02273, Bradi4g21098, Bradi3g59988, Bradi2g62641, Bradi5g27421, Bradi1g28891, Bradi4g01180, Bradi3g03824, Bradi1g44010, Bradi2g37621, Bradi3g45535, Bradi1g01100, Bradi4g17234, Bradi5g01034, Bradi3g28060, Bradi1g16840, Bradi2g60646, Bradi1g11890,
Bradi2g37260, Bradi5g13100, Bradi3g27067, Bradi2g17730, Bradi2g24806, Bradi5g24630, Bradi3g02730, Bradi3g51030, Bradi5g22830, Bradi2g37580, Bradi1g51592, Bradi3g18275, Bradi2g15855, Bradi4g23963, Bradi4g24203, Bradi1g28100, Bradi5g00676, Bradi4g15290, Bradi5g21200, Bradi4g19975, Bradi4g33130, Bradi4g14150, Bradi5g10080, Bradi1g57804, Bradi4g06942,
Bradi4g02168, Bradi2g40015, Bradi2g40625, Bradi3g35305, Bradi3g04737, Bradi1g02185, Bradi1g16880, Bradi1g31615, Bradi1g61200, Bradi3g21460, Bradi5g08718, Bradi4g36380, Bradi4g42407, Bradi3g42050, Bradi2g27440, Bradi4g28680, Bradi2g37200, Bradi2g58535, Bradi1g26330, Bradi4g09656, Bradi4g00335, Bradi5g10904, Bradi4g37300, Bradi3g32086, Bradi2g56760,
Bradi1g50220, Bradi5g12912, Bradi1g66190, Bradi4g09265, Bradi2g29227, Bradi1g03440, Bradi3g00066, Bradi2g03140, Bradi2g31531, Bradi1g04135, Bradi1g20700, Bradi2g49792, Bradi1g20820, Bradi2g09700, Bradi1g50980, Bradi3g44255, Bradi5g12466, Bradi2g22991, Bradi5g04111, Bradi5g13670, Bradi4g31982, Bradi1g06130

Regulon: Bradi4g27850 targets
